Organism: Hordeum vulgare
Source: MapMan bin assignment (PLAZA 5.0)

Genes assigned to this bin (1):
- Horvu_MOREX_2H01G749500

MapMan bin: Protein homeostasis > ubiquitin-proteasome system > ubiquitin-fold protein conjugation > Cullin-based ubiquitylation complexes > CUL3-BTB E3 ubiquitin ligase complexes > BTB/POZ substrate adaptor activities > substate adaptor (BPH1)
Identifier: 19.2.2.8.2.2.5
Parent bin: Protein homeostasis > ubiquitin-proteasome system > ubiquitin-fold protein conjugation > Cullin-based ubiquitylation complexes > CUL3-BTB E3 ubiquitin ligase complexes > BTB/POZ substrate adaptor activities
